# Tryptophan metabolism - Clostridiales bacterium FE2010
KEGG pathway cbaf00380
Organism: Clostridiales bacterium FE2010 (Prokaryotes > Bacteria > Clostridia > unclassified Eubacteriales)
Derived from the reference map by orthology, which does not show that the pathway is active here.
Only part of this genome's gene assignments is listed here.
Class: Metabolism > Amino acid metabolism

Reactions:
- L-Formylkynurenine => L-Kynurenine. L-Formylkynurenine + H2O <=> Formate + L-Kynurenine (R01959, EC 3.5.1.9). Catalysed by arylformamidase: JS518_13030.
- Formylanthranilate => Anthranilate. Formylanthranilate + H2O <=> Formate + Anthranilate (R00988, EC 3.5.1.9). Catalysed by arylformamidase: JS518_13030.
- 5-Hydroxy-N-formylkynurenine => 5-Hydroxykynurenine. 5-Hydroxy-N-formylkynurenine + H2O <=> 5-Hydroxykynurenine + Formate (R04911, EC 3.5.1.9). Catalysed by arylformamidase: JS518_13030.
